Clusters of the STRING functional association network
Organism: Callithrix jacchus

Phosphatidylinositol 3-kinase complex, class IA: PIK3CA, PIK3R2, PIK3R1, PIK3R3, PIK3CB
Mixed, incl. PTK6 Down-Regulation, and Response to macrophage colony-stimulating factor: PAG1, STAP2, SRMS, MATK, FER, PTPN22, CSK, YES1, PTK6, DOK1
Mixed, incl. Regulation of granzyme B production, and PTK6 Down-Regulation: PAG1, SRMS, MATK, PTPN22, CSK
ERBB2 Activates PTK6 Signaling, and EGFR interacts with phospholipase C-gamma: ERBB2, EGF, NRG1, ERBB3, NRG4, AREG, TGFA, NRG2, EPGN, NRG3, EREG, EPGN-2, ERBB4, BTC
ERBB2-EGFR signaling pathway: ERBB2, EGF, ERBB3, AREG, TGFA, EREG, BTC
Neuregulin: NRG1, NRG4, NRG2, NRG3, ERBB4
Mixed, incl. Pleiotrophin / midkine family, and Receptor signaling protein tyrosine kinase activator activity: ROS1, ALK, MDK, F7IMV6_CALJA, TNS3, EML4, PTPRZ1, LTK, PTN, ALKAL1, LOC103790335
Receptor signaling protein tyrosine kinase activator activity, and Tensin-like, SH2 domain: ROS1, ALK, TNS3, EML4, LTK, ALKAL1
Pleiotrophin / midkine family, and Receptor-type tyrosine-protein phosphatase, carbonic anhydrase domain: MDK, F7IMV6_CALJA, PTPRZ1, PTN, LOC103790335
Glial cell-derived neurotrophic factor receptor signaling pathway, and Glial cell line-derived neurotrophic factor family: ARTN, GFRA3, GDNF, GFRAL, GFRA1, RET, PSPN, NRTN, GFRA4, GDF15, GFRA2
Glial cell-derived neurotrophic factor receptor signaling pathway, and Glial cell line-derived neurotrophic factor family: GDNF, GFRA1, RET, NRTN, GFRA2
Mixed, incl. BAR, and Adaptor protein Cbl: FGD6, SH3KBP1, FAM107B, SH3GL2, CBLC, SLC9B2, F7GUC0_CALJA, SH3GLB2, SH3GLB1, CBLB, ENSCJAP00000056656, SLA2, SOCS5, SPRY2, ENSCJAP00000069615, ARAP1, ENSCJAP00000075950, SH3GL1
Mixed, incl. Endophilin-A, SH3 domain, and Adaptor protein Cbl: SH3KBP1, SH3GL2, CBLC, F7GUC0_CALJA, SH3GLB2, SH3GLB1, CBLB, SPRY2, ENSCJAP00000069615, SH3GL1
Endophilin-A, SH3 domain, and Adaptor protein Cbl: SH3KBP1, SH3GL2, CBLC, CBLB, SH3GL1
Semaphorin-plexin signaling pathway, and Ephrin receptor activity: PLXNA4, RTN4RL1, EPHA10, PLXNC1, PLXNB2, SEMA3C, SLC6A17, SEMA3E, SEMA3A, SEMA3D, PLXNA2, PLXND1, SEMA4A, EPHB2, EPHA8, PKHD1L1, SEMA3G, SEMA6C, SEMA4C, EPHA2, EPHA6, EFNA1, EFNA4, EFNA3, WNK2, EPHA4, C1QL1, NRP1, EFNB2, GIPC3, EPHB4, FRA10AC1, PLXNA3, EPHA5, NRP2, SEMA7A, SEMA4D, EPHA1, EPHB6, SEMA3F, EPHA7, ENSCJAP00000063916, EFNA5, SEMA6A, ENSCJAP00000065030, EFNB3, SEMA4F, NGEF, PLXNB3, SEMA3B, EFNB1, EPHB3, FARP2, PLXNA1, RND1, EPHA3, GIPC2
Semaphorin-plexin signaling pathway, and Ephrin receptor activity: PLXNA4, PLXNC1, PLXNB2, SEMA3C, SEMA3E, SEMA3A, SEMA3D, PLXNA2, PLXND1, SEMA4A, EPHB2, EPHA8, PKHD1L1, SEMA3G, SEMA6C, SEMA4C, EPHA2, EPHA6, EFNA1, EFNA4, EFNA3, EPHA4, C1QL1, NRP1, EFNB2, GIPC3, EPHB4, PLXNA3, EPHA5, NRP2, SEMA7A, SEMA4D, EPHA1, EPHB6, SEMA3F, EPHA7, ENSCJAP00000063916, EFNA5, SEMA6A, ENSCJAP00000065030, EFNB3, SEMA4F, NGEF, PLXNB3, SEMA3B, EFNB1, EPHB3, FARP2, PLXNA1, RND1, EPHA3, GIPC2
Semaphorin-plexin signaling pathway: PLXNA4, PLXNC1, PLXNB2, SEMA3C, SEMA3E, SEMA3A, SEMA3D, PLXNA2, PLXND1, SEMA4A, PKHD1L1, SEMA3G, SEMA6C, SEMA4C, C1QL1, NRP1, GIPC3, PLXNA3, NRP2, SEMA7A, SEMA4D, SEMA3F, ENSCJAP00000063916, SEMA6A, ENSCJAP00000065030, PLXNB3, SEMA3B, FARP2, PLXNA1, RND1, GIPC2
Semaphorin-plexin signaling pathway: PLXNA4, PLXNB2, SEMA3C, SEMA3E, SEMA3A, SEMA3D, PLXNA2, PLXND1, SEMA4A, SEMA3G, SEMA6C, SEMA4C, NRP1, GIPC3, PLXNA3, NRP2, SEMA4D, SEMA3F, SEMA6A, ENSCJAP00000065030, PLXNB3, SEMA3B, FARP2, PLXNA1, RND1, GIPC2
Semaphorin-plexin signaling pathway: PLXNA4, PLXNB2, SEMA3C, SEMA3A, SEMA3D, PLXNA2, SEMA4A, SEMA6C, SEMA4C, NRP1, PLXNA3, NRP2, SEMA4D, SEMA3F, SEMA6A, ENSCJAP00000065030, PLXNB3, SEMA3B, FARP2, PLXNA1, RND1
Semaphorin-plexin signaling pathway involved in neuron projection guidance, and Pulmonary myocardium development: PLXNA4, SEMA3C, SEMA3A, SEMA3D, PLXNA2, NRP1, PLXNA3, NRP2, SEMA3F, SEMA6A, PLXNA1
Trigeminal nerve morphogenesis, and Olfactory nerve formation: PLXNA4, SEMA3A, NRP1, PLXNA3, PLXNA1
Sema4D mediated inhibition of cell attachment and migration, and Plexin cytoplasmic RasGAP domain: PLXNB2, SEMA4C, SEMA4D, PLXNB3, RND1
PDZ domain-containing protein GIPC1/2/3, and Plexin, TIG domain 1: SEMA3E, PLXND1, SEMA3G, GIPC3, GIPC2
Ephrin receptor activity, and Ephrin: EPHB2, EPHA8, EPHA2, EPHA6, EFNA1, EFNA4, EFNA3, EPHA4, EFNB2, EPHB4, EPHA5, EPHA1, EPHB6, EPHA7, EFNA5, EFNB3, SEMA4F, NGEF, EFNB1, EPHB3, EPHA3
Ephrin receptor ligand binding domain, and Ephrin: EPHB2, EPHA2, EFNA1, EFNA3, EPHA4, EFNB2, EPHB4, EPHA5, EPHA1, EPHB6, EFNA5, EFNB3, NGEF, EFNB1, EPHB3
Ephrin-A ectodomain, and Ephrin receptor type-A /type-B: EPHA2, EFNA1, EFNA3, EPHA4, EPHA5, EPHA1, EFNA5, NGEF
Ephrin signaling: EPHB2, EFNB2, EPHB4, EFNB3, EFNB1, EPHB3
Mixed, incl. Neutral amino acid SLC6 transporter, and Serine/threonine-protein kinase OSR1/WNK, CCT domain: RTN4RL1, EPHA10, SLC6A17, WNK2, FRA10AC1
Mixed, incl. Chk1/Chk2(Cds1) mediated inactivation of Cyclin B:Cdk1 complex, and Negative feedback regulation of MAPK pathway: MAPK7, MAP2K5, PLK3, YWHAQ, MAP2K1, F6TG91_CALJA, ARAF, MAP2K2, LOC100386005, YWHAZ, RAF1, CDC25B, YWHAE, KSR1, MAPK1, ENSCJAP00000052888, YWHAG, YWHAH, KRAS, YWHAB, ENSCJAP00000057830, CTNNA3, MAPK3, BRAF, MARK3, CTNNA2, SFN, ENSCJAP00000068553, LRRK2, ENSCJAP00000072152, ENSCJAP00000073428, ENSCJAP00000073727, ENSCJAP00000073818, ENSCJAP00000074681, LSP1, CBY1
Chk1/Chk2(Cds1) mediated inactivation of Cyclin B:Cdk1 complex, and Negative feedback regulation of MAPK pathway: MAPK7, MAP2K5, YWHAQ, MAP2K1, F6TG91_CALJA, ARAF, MAP2K2, YWHAZ, CDC25B, YWHAE, MAPK1, ENSCJAP00000052888, YWHAG, YWHAH, KRAS, YWHAB, ENSCJAP00000057830, CTNNA3, MAPK3, BRAF, CTNNA2, SFN, ENSCJAP00000068553, LRRK2, ENSCJAP00000073428, ENSCJAP00000073727, ENSCJAP00000073818, ENSCJAP00000074681, CBY1
Mixed, incl. 14-3-3 domain superfamily, and Negative feedback regulation of MAPK pathway: MAPK7, MAP2K5, YWHAQ, MAP2K1, ARAF, MAP2K2, YWHAZ, CDC25B, YWHAE, MAPK1, ENSCJAP00000052888, YWHAG, YWHAH, KRAS, YWHAB, CTNNA3, MAPK3, BRAF, CTNNA2, SFN, ENSCJAP00000068553, LRRK2, ENSCJAP00000073428
14-3-3 domain superfamily, and Alpha-catenin: YWHAQ, ARAF, YWHAZ, CDC25B, YWHAE, YWHAG, YWHAH, YWHAB, CTNNA3, CTNNA2
14-3-3 domain, and M-phase inducer phosphatase: YWHAQ, ARAF, YWHAZ, CDC25B, YWHAB
Negative feedback regulation of MAPK pathway: MAP2K1, MAP2K2, MAPK1, KRAS, MAPK3, BRAF, ENSCJAP00000073428
Mixed, incl. Caldesmon, and Kinase suppressor of RAS, SAM-like domain: PLK3, LOC100386005, RAF1, KSR1, LSP1
Mixed, incl. AKT phosphorylates targets in the nucleus, and TOR complex: RPS6KB2, MTOR, PHLPP1, RPTOR, AKT1S1, SGK3, DEPTOR, FOXO3, MAPKAP1, DDIT4, RICTOR, AKT2, PDPK1, PHLPP2, MLST8, TSC2, AKT3, SGK2, TSC1, RHEB, RHEBL1, SIRT1, RPS6KB1, TBC1D7, SETD7, FOXO6, FOXO1, FOXO4, AKT1, ENSCJAP00000071129, ENSCJAP00000071975, PRR5
Mixed, incl. CD28 dependent PI3K/Akt signaling, and TSC1-TSC2 complex: RPS6KB2, MTOR, PHLPP1, RPTOR, AKT1S1, DEPTOR, MAPKAP1, DDIT4, RICTOR, AKT2, PDPK1, PHLPP2, MLST8, TSC2, AKT3, TSC1, RHEB, RHEBL1, RPS6KB1, TBC1D7, FOXO4, AKT1, PRR5
CD28 dependent PI3K/Akt signaling, and Serine/threonine phosphatases, family 2C, catalytic domain: RPS6KB2, MTOR, PHLPP1, RPTOR, AKT1S1, DEPTOR, MAPKAP1, RICTOR, AKT2, PDPK1, PHLPP2, MLST8, AKT3, RHEB, RPS6KB1, FOXO4, AKT1, PRR5
AKT phosphorylates targets in the nucleus, and Response to electrical stimulus involved in regulation of muscle adaptation: RPS6KB2, AKT2, PDPK1, RPS6KB1, FOXO4, AKT1
TORC2 complex: MTOR, MAPKAP1, RICTOR, MLST8, PRR5
